Lipoprotein biosynthesis (signal peptide cleavage) in Mangrovihabitans endophyticus

Class: Protein modification. Proteins placed by automatic annotation (unreviewed entries).

Other members. Genes: lspA (GCM10012284_00660, A0A8J3BW16)
